Protein biosynthesis > organelle machinery > peptide deformylation > formylmethionine deformylase (PDF)
Punica granatum, MapMan bin assignment (PLAZA 5.0)

Identifier: 17.7.6.1
Parent bin: Protein biosynthesis > organelle machinery > peptide deformylation

Genes assigned to this bin (2):
- PGR102G0579
- PGR142G0249
